DUMP biosynthesis in Yoonia maricola

Class: Pyrimidine metabolism. Proteins placed by automatic annotation (unreviewed entries).

Sub-pathway: dUMP from dCTP (dUTP route)
Step 2 of 2: dUTP diphosphatase (EC 3.6.1.23). Genes: dut (BC777_3296, A0A2M8W2Z4)
  dUTP + H2O = dUMP + diphosphate + H(+) [RHEA:10248]
